Pyridoxal 5'-phosphate biosynthesis in Sclerotinia sclerotiorum 1980 UF-70

Class: Cofactor biosynthesis. Proteins placed by automatic annotation (unreviewed entries).

Member: pyridoxal 5'-phosphate synthase (glutamine hydrolyzing) (EC 4.3.3.6). Genes: SS1G_00307 (A7E4T5)
  aldehydo-D-ribose 5-phosphate + D-glyceraldehyde 3-phosphate + L-glutamine = pyridoxal 5'-phosphate + L-glutamate + phosphate + 3 H2O + H(+) [RHEA:31507]
